Verminephrobacter eiseniae EF01-2

Carbohydrate-active enzymes of this genome, by CAZy family (locus or protein name [GenBank protein]).
Taxonomy ID: 391735
Lineage: cellular organisms; Bacteria; Pseudomonadati; Pseudomonadota; Betaproteobacteria; Burkholderiales; Comamonadaceae; Verminephrobacter; Verminephrobacter eiseniae
Glycoside Hydrolases (GH) in 14 proteins; GlycosylTransferases (GT) in 15 proteins; Carbohydrate Esterases (CE) in 5 proteins; Carbohydrate-Binding Modules (CBM) in 2 proteins

GH3 (2): Veis_0942 [ABM56720.1]; Veis_2346 [ABM58092.1]
GH5 (1): Veis_0943 [ABM56721.1]
GH23 (4): Veis_0590 [ABM56373.1]; Veis_1473 [ABM57233.1]; Veis_2391 [ABM58137.1]; Veis_3628 [ABM59344.1]
GH51 (1): Veis_3457 [ABM59178.1]
GH73 (1): Veis_0561 [ABM56345.1]
GH102 (1): Veis_4828 [ABM60519.1]
GH103 (1): Veis_2099 [ABM57849.1]
GH172 (1): Veis_0526 [ABM56310.1]
GHnc (2): Veis_3707 [ABM59422.1]; Veis_1004 [ABM56781.1]
GT2 (3): Veis_0693 [ABM56475.1]; Veis_1228 [ABM56998.1]; Veis_2477 [ABM58222.1]
GT2+GT4 (1): Veis_0632 [ABM56415.1]
GT4 (1): Veis_2479 [ABM58224.1]
GT19 (1): Veis_1451 [ABM57212.1]
GT28 (1): Veis_4570 [ABM60268.1]
GT30 (1): Veis_2558 [ABM58303.1]
GT41 (1): Veis_4399 [ABM60102.1]
GT51 (2): Veis_0023 [ABM55816.1]; Veis_2198 [ABM57946.1]
GT119 (2): Veis_4569 [ABM60267.1]; Veis_2191 [ABM57939.1]
GT121 (1): Veis_2478 [ABM58223.1]
CE4 (2): Veis_4321 [ABM60024.1]; Veis_4388 [ABM60091.1]
CE9 (1): Veis_1395 (fragment) [ABM57159.1]
CE11 (1): Veis_1529 [ABM57288.1]
CE14 (1): Veis_0048 [ABM55841.1]
CBM50 (2): Veis_0088 [ABM55881.1]; Veis_4083 [ABM59788.1]